Organism: Vanilla planifolia
Source: MapMan bin assignment (PLAZA 5.0)

Genes assigned to this bin (6):
HPP92_008604, HPP92_011220, HPP92_011221, HPP92_011227, HPP92_021891, HPP92_027684

MapMan bin: External stimuli response > light > UV-A/blue light > cryptochrome-mediated photoperception > cryptochrome photoreceptor (CRY)
Identifier: 26.1.2.1.1
Parent bin: External stimuli response > light > UV-A/blue light > cryptochrome-mediated photoperception
